Pentose phosphate pathway in Methylotenera mobilis JLW8

Class: Carbohydrate degradation. Proteins placed by automatic annotation (unreviewed entries).

Sub-pathway: D-ribose 5-phosphate from D-ribulose 5-phosphate (non-oxidative stage)
Step 1 of 1: ribose-5-phosphate isomerase (EC 5.3.1.6). Genes: rpiA (Mmol_0287, C6WSV5), rpiA (Mmol_1429, C6WWN6)
  aldehydo-D-ribose 5-phosphate = D-ribulose 5-phosphate [RHEA:14657]

Sub-pathway: D-glyceraldehyde 3-phosphate and beta-D-fructose 6-phosphate from D-ribose 5-phosphate and D-xylulose 5-phosphate (non-oxidative stage)
Step 2 of 3: transaldolase (EC 2.2.1.2). Genes: tal (Mmol_1339, C6WWE6)
  D-sedoheptulose 7-phosphate + D-glyceraldehyde 3-phosphate = D-erythrose 4-phosphate + beta-D-fructose 6-phosphate [RHEA:17053]

Sub-pathway: D-ribulose 5-phosphate from D-glucose 6-phosphate (oxidative stage)
Step 1 of 3: glucose-6-phosphate dehydrogenase (NADP(+)) (EC 1.1.1.49); glucose-6-phosphate dehydrogenase [NAD(P)(+)] (EC 1.1.1.363). Genes: zwf (Mmol_1527, C6WWY2)
  D-glucose 6-phosphate + NADP(+) = 6-phospho-D-glucono-1,5-lactone + NADPH + H(+) [RHEA:15841]
Step 2 of 3: 6-phosphogluconolactonase (EC 3.1.1.31). Genes: pgl (Mmol_1526, C6WWY1)
  6-phospho-D-glucono-1,5-lactone + H2O = 6-phospho-D-gluconate + H(+) [RHEA:12556]
Step 3 of 3: phosphogluconate dehydrogenase (NADP(+)-dependent, decarboxylating) (EC 1.1.1.44). Genes: Mmol_0143 (C6WYS8)
  6-phospho-D-gluconate + NADP(+) = D-ribulose 5-phosphate + CO2 + NADPH [RHEA:10116]
